Regulon: Carubv10001308m.g targets
Species: Capsella rubella
Database: PlantRegMap
Method: promoter motif matches that lie in conserved elements or pass the FunTFBS conservation filter

Targets with a functional binding site (FunTFBS) (78):
Carubv10000296m.g, Carubv10000490m.g, Carubv10001001m.g, Carubv10001255m.g, Carubv10001927m.g, Carubv10002913m.g, Carubv10002980m.g, Carubv10004019m.g, Carubv10004039m.g, Carubv10004603m.g, Carubv10004701m.g, Carubv10004921m.g, Carubv10005154m.g, Carubv10005697m.g, Carubv10005927m.g, Carubv10006991m.g, Carubv10007072m.g, Carubv10007704m.g, Carubv10007891m.g, Carubv10008176m.g, Carubv10008580m.g, Carubv10008738m.g, Carubv10009629m.g, Carubv10010835m.g, Carubv10010950m.g,
Carubv10011182m.g, Carubv10011404m.g, Carubv10011879m.g, Carubv10012145m.g, Carubv10012154m.g, Carubv10012415m.g, Carubv10012472m.g, Carubv10012533m.g, Carubv10012722m.g, Carubv10012725m.g, Carubv10012880m.g, Carubv10012910m.g, Carubv10013345m.g, Carubv10013527m.g, Carubv10013557m.g, Carubv10014123m.g, Carubv10014555m.g, Carubv10014735m.g, Carubv10014964m.g, Carubv10015310m.g, Carubv10015312m.g, Carubv10015328m.g, Carubv10015333m.g, Carubv10015540m.g, Carubv10015562m.g,
Carubv10016420m.g, Carubv10016448m.g, Carubv10017352m.g, Carubv10018022m.g, Carubv10018187m.g, Carubv10019017m.g, Carubv10019127m.g, Carubv10019213m.g, Carubv10019597m.g, Carubv10020096m.g, Carubv10020730m.g, Carubv10020846m.g, Carubv10021205m.g, Carubv10021600m.g, Carubv10022464m.g, Carubv10022787m.g, Carubv10022896m.g, Carubv10023522m.g, Carubv10023728m.g, Carubv10024382m.g, Carubv10024744m.g, Carubv10024870m.g, Carubv10024896m.g, Carubv10025792m.g, Carubv10025942m.g,
Carubv10027171m.g, Carubv10027769m.g, Carubv10028646m.g

Targets with a motif in a conserved element (424):
Carubv10000013m.g, Carubv10000021m.g, Carubv10000039m.g, Carubv10000206m.g, Carubv10000376m.g, Carubv10000381m.g, Carubv10000481m.g, Carubv10000549m.g, Carubv10000582m.g, Carubv10000672m.g, Carubv10000720m.g, Carubv10000854m.g, Carubv10000876m.g, Carubv10000978m.g, Carubv10001044m.g, Carubv10001086m.g, Carubv10001098m.g, Carubv10001136m.g, Carubv10001280m.g, Carubv10001488m.g, Carubv10001612m.g, Carubv10001633m.g, Carubv10001670m.g, Carubv10001722m.g, Carubv10001831m.g,
Carubv10002049m.g, Carubv10002053m.g, Carubv10002248m.g, Carubv10002353m.g, Carubv10002389m.g, Carubv10002409m.g, Carubv10002419m.g, Carubv10002424m.g, Carubv10002460m.g, Carubv10002469m.g, Carubv10002585m.g, Carubv10002643m.g, Carubv10002737m.g, Carubv10002739m.g, Carubv10002745m.g, Carubv10002752m.g, Carubv10002838m.g, Carubv10002841m.g, Carubv10002850m.g, Carubv10002878m.g, Carubv10002885m.g, Carubv10002932m.g, Carubv10002983m.g, Carubv10003098m.g, Carubv10003117m.g,
Carubv10003195m.g, Carubv10003213m.g, Carubv10003278m.g, Carubv10003352m.g, Carubv10003389m.g, Carubv10003486m.g, Carubv10003499m.g, Carubv10003514m.g, Carubv10003579m.g, Carubv10003595m.g, Carubv10003644m.g, Carubv10003761m.g, Carubv10003763m.g, Carubv10003766m.g, Carubv10003804m.g, Carubv10003875m.g, Carubv10004127m.g, Carubv10004183m.g, Carubv10004237m.g, Carubv10004313m.g, Carubv10004322m.g, Carubv10004441m.g, Carubv10004454m.g, Carubv10004474m.g, Carubv10004553m.g,
Carubv10004581m.g, Carubv10004643m.g, Carubv10004714m.g, Carubv10004797m.g, Carubv10004914m.g, Carubv10004952m.g, Carubv10004979m.g, Carubv10005063m.g, Carubv10005082m.g, Carubv10005189m.g, Carubv10005371m.g, Carubv10005373m.g, Carubv10005374m.g, Carubv10005427m.g, Carubv10005453m.g, Carubv10005638m.g, Carubv10005639m.g, Carubv10005663m.g, Carubv10005959m.g, Carubv10006060m.g, Carubv10006154m.g, Carubv10006197m.g, Carubv10006205m.g, Carubv10006275m.g, Carubv10006475m.g,
Carubv10006519m.g, Carubv10006665m.g, Carubv10006775m.g, Carubv10006798m.g, Carubv10006801m.g, Carubv10006805m.g, Carubv10006840m.g, Carubv10006884m.g, Carubv10006955m.g, Carubv10007134m.g, Carubv10007139m.g, Carubv10007174m.g, Carubv10007206m.g, Carubv10007249m.g, Carubv10007275m.g, Carubv10007298m.g, Carubv10007312m.g, Carubv10007365m.g, Carubv10007520m.g, Carubv10007539m.g, Carubv10007657m.g, Carubv10007663m.g, Carubv10007680m.g, Carubv10007691m.g, Carubv10007700m.g,
Carubv10007708m.g, Carubv10007847m.g, Carubv10007905m.g, Carubv10008007m.g, Carubv10008089m.g, Carubv10008160m.g, Carubv10008455m.g, Carubv10008456m.g, Carubv10008530m.g, Carubv10008651m.g, Carubv10008661m.g, Carubv10008711m.g, Carubv10008816m.g, Carubv10008834m.g, Carubv10008840m.g, Carubv10008888m.g, Carubv10009182m.g, Carubv10009198m.g, Carubv10009366m.g, Carubv10009376m.g, Carubv10009432m.g, Carubv10009448m.g, Carubv10009454m.g, Carubv10009464m.g, Carubv10009469m.g,
Carubv10009505m.g, Carubv10009637m.g, Carubv10009649m.g, Carubv10009676m.g, Carubv10009771m.g, Carubv10009782m.g, Carubv10009796m.g, Carubv10009895m.g, Carubv10009951m.g, Carubv10009998m.g, Carubv10010119m.g, Carubv10010224m.g, Carubv10010304m.g, Carubv10010347m.g, Carubv10010379m.g, Carubv10010522m.g, Carubv10010571m.g, Carubv10010610m.g, Carubv10010692m.g, Carubv10011063m.g, Carubv10011102m.g, Carubv10011251m.g, Carubv10011313m.g, Carubv10011357m.g, Carubv10011535m.g,
Carubv10011612m.g, Carubv10011653m.g, Carubv10011674m.g, Carubv10011719m.g, Carubv10011814m.g, Carubv10011835m.g, Carubv10011867m.g, Carubv10011889m.g, Carubv10012017m.g, Carubv10012097m.g, Carubv10012111m.g, Carubv10012169m.g, Carubv10012336m.g, Carubv10012370m.g, Carubv10012387m.g, Carubv10012492m.g, Carubv10012643m.g, Carubv10012655m.g, Carubv10012754m.g, Carubv10012755m.g, Carubv10012758m.g, Carubv10012943m.g, Carubv10013038m.g, Carubv10013157m.g, Carubv10013210m.g,
Carubv10013217m.g, Carubv10013266m.g, Carubv10013267m.g, Carubv10013378m.g, Carubv10013388m.g, Carubv10013443m.g, Carubv10013637m.g, Carubv10013848m.g, Carubv10013857m.g, Carubv10013975m.g, Carubv10014007m.g, Carubv10014092m.g, Carubv10014094m.g, Carubv10014135m.g, Carubv10014145m.g, Carubv10014191m.g, Carubv10014282m.g, Carubv10014332m.g, Carubv10014361m.g, Carubv10014419m.g, Carubv10014449m.g, Carubv10014450m.g, Carubv10014499m.g, Carubv10014516m.g, Carubv10014578m.g,
Carubv10014819m.g, Carubv10014886m.g, Carubv10014987m.g, Carubv10014994m.g, Carubv10015117m.g, Carubv10015151m.g, Carubv10015237m.g, Carubv10015357m.g, Carubv10015448m.g, Carubv10015454m.g, Carubv10015465m.g, Carubv10015586m.g, Carubv10015596m.g, Carubv10015848m.g, Carubv10015856m.g, Carubv10015978m.g, Carubv10016002m.g, Carubv10016045m.g, Carubv10016180m.g, Carubv10016228m.g, Carubv10016289m.g, Carubv10016317m.g, Carubv10016386m.g, Carubv10016423m.g, Carubv10016464m.g,
Carubv10016467m.g, Carubv10016481m.g, Carubv10016578m.g, Carubv10016642m.g, Carubv10016706m.g, Carubv10016737m.g, Carubv10016752m.g, Carubv10016768m.g, Carubv10016822m.g, Carubv10016862m.g, Carubv10016901m.g, Carubv10016983m.g, Carubv10017126m.g, Carubv10017474m.g, Carubv10017503m.g, Carubv10017603m.g, Carubv10017645m.g, Carubv10017773m.g, Carubv10017966m.g, Carubv10018140m.g, Carubv10018253m.g, Carubv10018391m.g, Carubv10018417m.g, Carubv10018474m.g, Carubv10018492m.g,
Carubv10018515m.g, Carubv10018612m.g, Carubv10018618m.g, Carubv10018658m.g, Carubv10018712m.g, Carubv10018752m.g, Carubv10018891m.g, Carubv10018905m.g, Carubv10019020m.g, Carubv10019062m.g, Carubv10019080m.g, Carubv10019135m.g, Carubv10019296m.g, Carubv10019298m.g, Carubv10019371m.g, Carubv10019418m.g, Carubv10019505m.g, Carubv10019533m.g, Carubv10019758m.g, Carubv10019871m.g, Carubv10019873m.g, Carubv10019936m.g, Carubv10019953m.g, Carubv10019963m.g, Carubv10019982m.g,
Carubv10020070m.g, Carubv10020088m.g, Carubv10020148m.g, Carubv10020170m.g, Carubv10020209m.g, Carubv10020217m.g, Carubv10020320m.g, Carubv10020468m.g, Carubv10020513m.g, Carubv10020606m.g, Carubv10020861m.g, Carubv10020878m.g, Carubv10020894m.g, Carubv10020945m.g, Carubv10020990m.g, Carubv10021025m.g, Carubv10021204m.g, Carubv10021262m.g, Carubv10021578m.g, Carubv10021593m.g, Carubv10021601m.g, Carubv10021617m.g, Carubv10021638m.g, Carubv10021643m.g, Carubv10021700m.g,
Carubv10021706m.g, Carubv10021823m.g, Carubv10021841m.g, Carubv10021885m.g, Carubv10022083m.g, Carubv10022096m.g, Carubv10022102m.g, Carubv10022126m.g, Carubv10022154m.g, Carubv10022178m.g, Carubv10022183m.g, Carubv10022389m.g, Carubv10022469m.g, Carubv10022505m.g, Carubv10022636m.g, Carubv10022709m.g, Carubv10022721m.g, Carubv10022779m.g, Carubv10022865m.g, Carubv10022889m.g, Carubv10022892m.g, Carubv10022910m.g, Carubv10022955m.g, Carubv10023104m.g, Carubv10023180m.g,
Carubv10023274m.g, Carubv10023380m.g, Carubv10023389m.g, Carubv10023400m.g, Carubv10023480m.g, Carubv10023948m.g, Carubv10023968m.g, Carubv10023982m.g, Carubv10023999m.g, Carubv10024019m.g, Carubv10024155m.g, Carubv10024211m.g, Carubv10024214m.g, Carubv10024300m.g, Carubv10024338m.g, Carubv10024441m.g, Carubv10024523m.g, Carubv10024631m.g, Carubv10024677m.g, Carubv10024692m.g, Carubv10024754m.g, Carubv10024765m.g, Carubv10024776m.g, Carubv10025008m.g, Carubv10025047m.g,
Carubv10025099m.g, Carubv10025139m.g, Carubv10025235m.g, Carubv10025319m.g, Carubv10025510m.g, Carubv10025522m.g, Carubv10025654m.g, Carubv10025773m.g, Carubv10025812m.g, Carubv10026110m.g, Carubv10026130m.g, Carubv10026160m.g, Carubv10026220m.g, Carubv10026289m.g, Carubv10026414m.g, Carubv10026476m.g, Carubv10026552m.g, Carubv10026621m.g, Carubv10026654m.g, Carubv10026700m.g, Carubv10026711m.g, Carubv10026763m.g, Carubv10026766m.g, Carubv10026775m.g, Carubv10026869m.g,
Carubv10026908m.g, Carubv10026998m.g, Carubv10027010m.g, Carubv10027144m.g, Carubv10027181m.g, Carubv10027313m.g, Carubv10027357m.g, Carubv10027470m.g, Carubv10027516m.g, Carubv10027573m.g, Carubv10027583m.g, Carubv10027861m.g, Carubv10027894m.g, Carubv10027970m.g, Carubv10027995m.g, Carubv10028057m.g, Carubv10028215m.g, Carubv10028264m.g, Carubv10028287m.g, Carubv10028465m.g, Carubv10028529m.g, Carubv10028613m.g, Carubv10028617m.g, Carubv10028640m.g
